One subsystem of EMBL GEMs Parageobacillus toebii NBRC 107807, a genome-scale metabolic model of Parageobacillus toebii NBRC 107807: 14 reactions and 19 genes.
The model file names no subsystems; reactions are grouped by the subsystem or pathway that their identifiers have in BiGG, VMH, KEGG or MetaCyc, so a group may be only a fragment of its pathway.

1. Aspartate kinase, EC 2.7.2.4
   L-Aspartate + ATP <-> 4-Phospho-L-aspartate + ADP  (cytosol)
   Genes: JTI59_RS06355 [WP_062753115_1] or WP_062753338.1 or WP_062755557.1

2. Aspartate-semialdehyde dehydrogenase, EC 1.2.1.11
   L-Aspartate 4-semialdehyde + Nicotinamide adenine dinucleotide phosphate + Phosphate <-> 4-Phospho-L-aspartate + H+ + Nicotinamide adenine dinucleotide phosphate - reduced  (cytosol)
   Genes: asd [WP_062678197_1]

3. L-allo-threonine dehydrogenase, EC 1.1.1.381
   L-Allo-threonine + Nicotinamide adenine dinucleotide phosphate <-> L-2-Amino-3-oxobutanoate + H+ + Nicotinamide adenine dinucleotide phosphate - reduced  (cytosol)
   Genes: JTI59_RS08015 [WP_062752837_1] or JTI59_RS00200 [WP_062754825_1] or WP_062756346.1

4. Homoserine dehydrogenase (NADPH), EC 1.1.1.3
   L-Homoserine + Nicotinamide adenine dinucleotide phosphate <-> L-Aspartate 4-semialdehyde + H+ + Nicotinamide adenine dinucleotide phosphate - reduced  (cytosol)
   Genes: JTI59_RS04995 [WP_062678091_1]

5. Dihydrodipicolinate synthase
   L-Aspartate 4-semialdehyde + Pyruvate -> 2,3-Dihydrodipicolinate + H+ + 2 H2O  (cytosol)
   Genes: hpaI [WP_062677979_1] or WP_062753337.1

6. Dihydrodipicolinate reductase (NADPH), EC 1.3.1.26
   2,3-Dihydrodipicolinate + H+ + Nicotinamide adenine dinucleotide phosphate - reduced -> Nicotinamide adenine dinucleotide phosphate + 2,3,4,5-Tetrahydrodipicolinate  (cytosol)
   Genes: dapB [WP_015864259_1]

7. Tetrahydrodipicolinate succinylase, EC 2.3.1.117
   H2O + Succinyl-CoA + 2,3,4,5-Tetrahydrodipicolinate -> Coenzyme A + N-Succinyl-2-L-amino-6-oxoheptanedioate  (cytosol)
   Genes: WP_062755675.1

8. Succinyldiaminopimelate transaminase, EC 2.6.1.17
   2-Oxoglutarate + N-Succinyl-LL-2,6-diaminoheptanedioate <-> L-Glutamate + N-Succinyl-2-L-amino-6-oxoheptanedioate  (cytosol)
   Genes: WP_062754139.1

9. Homoserine kinase, EC 2.7.1.39
   ATP + L-Homoserine -> ADP + H+ + O-Phospho-L-homoserine  (cytosol)
   Genes: WP_062755827.1

10. Threonine synthase, EC 4.2.3.1
   H2O + O-Phospho-L-homoserine -> Phosphate + L-Threonine  (cytosol)
   Genes: WP_062755825.1

11. Succinyl-diaminopimelate desuccinylase, EC 3.5.1.18
   H2O + N-Succinyl-LL-2,6-diaminoheptanedioate -> LL-2,6-Diaminoheptanedioate + Succinate  (cytosol)
   Genes: WP_062755028.1

12. Diaminopimelate epimerase, EC 5.1.1.7
   LL-2,6-Diaminoheptanedioate <-> Meso-2,6-Diaminoheptanedioate  (cytosol)
   Genes: dapF [WP_015864961_1]

13. Diaminopimelate decarboxylase, EC 4.1.1.20
   Meso-2,6-Diaminoheptanedioate + H+ -> CO2 + L-Lysine  (cytosol)
   Genes: lysA [WP_062752808_1]

14. Lysine decarboxylase, EC 4.1.1.18
   H+ + L-Lysine -> 1,5-Diaminopentane + CO2  (cytosol)
   Genes: WP_062756509.1

Genes: asd, JTI59_RS06355, WP_062753338.1, WP_062755557.1, JTI59_RS08015, JTI59_RS00200, WP_062756346.1, lysA, dapF, dapB, hpaI, WP_062753337.1, JTI59_RS04995, WP_062755827.1, WP_062756509.1, WP_062755028.1, WP_062754139.1, WP_062755675.1, WP_062755825.1

Subsystem: Threonine and Lysine Metabolism